A KEGG organism pathway
Organism: Nitrospirillum viridazoti (Prokaryotes > Bacteria > Alphaproteobacteria > Nitrospirillum)
Derived from the reference map by orthology, which does not show that the pathway is active here.

[Reactions]
* 1,2-Dichloroethane => 2-Chloroethanol. 1,2-Dichloroethane + H2O <=> 2-Chloroethanol + Hydrochloric acid (R05284, EC 3.8.1.5). Catalysed by haloalkane dehalogenase: Y958_03260.
* Chloroacetaldehyde => Chloroacetic acid. Chloroacetaldehyde + NAD+ + H2O <=> Chloroacetic acid + NADH + H+ (R05286, EC 1.2.1.3). Catalysed by aldehyde dehydrogenase (NAD+): Y958_14670, Y958_15025, Y958_23905, Y958_26435, Y958_27190.
* Chloroacetic acid => Glycolate. Chloroacetic acid + H2O <=> Glycolate + Hydrochloric acid (R05287, EC 3.8.1.2, 3.8.1.3). Catalysed by 2-haloacid dehalogenase: Y958_02255, Y958_26460; haloacetate dehalogenase: Y958_12725, Y958_15715, Y958_15875.
* 2-Chloroethanol => Chloroacetaldehyde. 2-Chloroethanol + 2 Ferricytochrome cL <=> Chloroacetaldehyde + 2 Ferrocytochrome cL + 2 H+ (R09128, EC 1.1.2.7). Catalysed by methanol dehydrogenase (cytochrome c) subunit 1: Y958_26265; methanol dehydrogenase (cytochrome c) subunit 2: Y958_26250.
* trans-1,3-Dichloropropene => trans-3-Chloro-2-propene-1-ol. trans-1,3-Dichloropropene + H2O <=> trans-3-Chloro-2-propene-1-ol + Hydrochloric acid (R05367, EC 3.8.1.5). Catalysed by haloalkane dehalogenase: Y958_03260.
* trans-3-Chloro-2-propene-1-ol => trans-3-Chloroallyl aldehyde. trans-3-Chloro-2-propene-1-ol + NAD+ <=> trans-3-Chloroallyl aldehyde + NADH + H+ (R05233, EC 1.1.1.1). Catalysed by S-(hydroxymethyl)glutathione dehydrogenase / alcohol dehydrogenase: Y958_19165; alcohol dehydrogenase, propanol-preferring: Y958_09605, Y958_15485, Y958_21645, Y958_30585.
* trans-3-Chloroallyl aldehyde => trans-3-Chloroacrylic acid. trans-3-Chloroallyl aldehyde + H2O <=> trans-3-Chloroacrylic acid + 2 H+ (R05237, EC 1.2.1.3). Catalysed by aldehyde dehydrogenase (NAD+): Y958_14670, Y958_15025, Y958_23905, Y958_26435, Y958_27190.
* cis-1,3-Dichloropropene => cis-3-Chloro-2-propene-1-ol. cis-1,3-Dichloropropene + H2O <=> cis-3-Chloro-2-propene-1-ol + Hydrochloric acid (R05368, EC 3.8.1.5). Catalysed by haloalkane dehalogenase: Y958_03260.
* cis-3-Chloro-2-propene-1-ol => cis-3-Chloroallyl aldehyde. cis-3-Chloro-2-propene-1-ol + NAD+ <=> cis-3-Chloroallyl aldehyde + NADH + H+ (R05234, EC 1.1.1.1). Catalysed by S-(hydroxymethyl)glutathione dehydrogenase / alcohol dehydrogenase: Y958_19165; alcohol dehydrogenase, propanol-preferring: Y958_09605, Y958_15485, Y958_21645, Y958_30585.
* cis-3-Chloroallyl aldehyde => cis-3-Chloroacrylic acid. cis-3-Chloroallyl aldehyde + H2O <=> cis-3-Chloroacrylic acid + 2 H+ (R05238, EC 1.2.1.3). Catalysed by aldehyde dehydrogenase (NAD+): Y958_14670, Y958_15025, Y958_23905, Y958_26435, Y958_27190.
* Acetylene => Ethylene. Acetylene + Reduced ferredoxin + 2 H+ + ATP + H2O <=> Ethylene + Oxidized ferredoxin + ADP + Orthophosphate (R05496, EC 1.18.6.1). Catalysed by nitrogenase molybdenum-iron protein alpha chain: nifD (Y958_05335); nitrogenase iron protein NifH: nifH (Y958_05330); nitrogenase molybdenum-iron protein beta chain: nifK (Y958_05340).

The pathway described above: Chloroalkane and chloroalkene degradation - Nitrospirillum viridazoti
KEGG pathway nao00625
Class: Metabolism > Xenobiotics biodegradation and metabolism
